Pathway: Autoimmune thyroid disease - Budorcas taxicolor (takin)
KEGG pathway btax05320
Organism: Budorcas taxicolor (takin) (Eukaryotes > Animals > Mammals > Artiodactyla)
Derived from the reference map by orthology, which does not show that the pathway is active here.
Class: Human Diseases > Immune disease

Interactions and regulation (reference wiring, genes placed by orthology)
- CD80/CD86 activates CD28.
- FASLG activates FAS.
- CD40LG activates CD40.
- CD86 activates CD28.

Genes
- TPO (128052765): thyroid peroxidase [K00431; EC 1.11.1.8]
- 128066475: mast cell protease 1A [K01353; EC 3.4.21.79]
- 128066549: mast cell protease 3-like [K01353; EC 3.4.21.79]
- 128066641: mast cell protease 3 [K01353; EC 3.4.21.79]
- 128066644: mast cell protease 3-like [K01353; EC 3.4.21.79]
- 128067007: granzyme B-like [K01353; EC 3.4.21.79]
- 128067008: granzyme B-like [K01353; EC 3.4.21.79]
- CD40 (128058688): tumor necrosis factor receptor superfamily member 5 [K03160]
- CD40LG (128070488): CD40 ligand [K03161]
- TSHR (128054418): thyrotropin receptor [K04249]
- FASLG (128061812): tumor necrosis factor ligand superfamily member 6 [K04389]
- FAS (128067871): tumor necrosis factor receptor superfamily member 6 [K04390]
- TSHB (128045676): thyrotropin subunit beta [K05251]
- CD80 (128057447): T-lymphocyte activation antigen CD80 [K05412]
- CD86 (128052556): T-lymphocyte activation antigen CD86 [K05413]
- 128052429: interferon alpha [K05414]
- 128052430: interferon alpha [K05414]
- 128052431: interferon alpha [K05414]
- 128052432: interferon alpha [K05414]
- 128052433: interferon alpha [K05414]
- 128052459: interferon alpha [K05414]
- 128052476: interferon alpha [K05414]
- 128052682: interferon alpha [K05414]
- 128052694: interferon alpha [K05414]
- 128052696: interferon alpha [K05414]
- 128052697: interferon alpha [K05414]
- 128052706: interferon alpha [K05414]
- IL5 (128051671): interleukin-5 [K05428]
- IL2 (128062529): interleukin-2 [K05429]
- IL4 (128051558): interleukin-4 [K05430]
- IL10 (128061792): interleukin-10 [K05443]
- CD28 (128060911): T-cell-specific surface glycoprotein CD28 [K06470]
- CTLA4 (128043751): cytotoxic T-lymphocyte-associated protein 4 [K06538]
- 128050979: MHC class I antigen [K06751]
- 128055236: MHC class I antigen [K06751]
- 128055280: MHC class I antigen [K06751]
- 128055281: MHC class I antigen [K06751]
- 128055305: MHC class I antigen [K06751]
- 128055329: MHC class II antigen [K06752]
- 128055330: MHC class II antigen [K06752]
- 128055331: MHC class II antigen [K06752]
- 128055332: MHC class II antigen [K06752]
- 128055370: MHC class II antigen [K06752]
- 128055541: MHC class II antigen [K06752]
- 128055605: MHC class II antigen [K06752]
- 128055814: MHC class II antigen [K06752]
- 128056011: MHC class II antigen [K06752]
- 128056359: MHC class II antigen [K06752]
- 128056564: MHC class II antigen [K06752]
- 128056652: MHC class II antigen [K06752]
- 128056806: MHC class II antigen [K06752]
- 128056812: MHC class II antigen [K06752]
- PRF1 (128048835): perforin-1 [K07818]
- CGA (128053493): glycoprotein hormones alpha chain [K08522]
- TG (128059347): thyroglobulin [K10809]
